# Glycine, serine and threonine metabolism - Streptomyces xanthophaeus
KEGG pathway sxt00260
Organism: Streptomyces xanthophaeus (Prokaryotes > Bacteria > Actinomycetota > Streptomyces)
Derived from the reference map by orthology, which does not show that the pathway is active here.
Class: Metabolism > Amino acid metabolism

Serine is derived from 3-phospho-D-glycerate, an intermediate of glycolysis, and glycine is derived from serine. Threonine is an essential amino acid, which animals cannot synthesize. In bacteria and plants, threonine is derived from aspartate.

Threonine biosynthesis, aspartate => homoserine => threonine (module M00018, complete in this genome)
(1) L-Aspartate => 4-Phospho-L-aspartate. ATP + L-Aspartate <=> ADP + 4-Phospho-L-aspartate (R00480, EC 2.7.2.4). Catalysed by aspartate kinase: ask (KPP03845_103657).
(2) 4-Phospho-L-aspartate => L-Aspartate 4-semialdehyde. L-Aspartate 4-semialdehyde + Orthophosphate + NADP+ <=> 4-Phospho-L-aspartate + NADPH + H+ (R02291, EC 1.2.1.11). Catalysed by aspartate-semialdehyde dehydrogenase: asd_1 (KPP03845_102814), asd_2 (KPP03845_103656).
(3) L-Aspartate 4-semialdehyde <=> L-Homoserine. L-Homoserine + NAD+ <=> L-Aspartate 4-semialdehyde + NADH + H+ (R01773, EC 1.1.1.3). Catalysed by homoserine dehydrogenase: hom_1 (KPP03845_103341), hom_2 (KPP03845_105091). Alternatively: L-Homoserine + NADP+ <=> L-Aspartate 4-semialdehyde + NADPH + H+ (R01775, EC 1.1.1.3). Catalysed by homoserine dehydrogenase: hom_1, hom_2.
(4) L-Homoserine => O-Phospho-L-homoserine. ATP + L-Homoserine <=> ADP + O-Phospho-L-homoserine (R01771, EC 2.7.1.39). Catalysed by homoserine kinase: thrB (KPP03845_105093).
(5) O-Phospho-L-homoserine => L-Threonine. O-Phospho-L-homoserine + H2O <=> L-Threonine + Orthophosphate (R01466, EC 4.2.3.1). Catalysed by threonine synthase: thrC_1 (KPP03845_100168), thrC_2 (KPP03845_104206), thrC_3 (KPP03845_104859), thrC_4 (KPP03845_105092).

Ectoine biosynthesis, aspartate => ectoine (module M00033, complete in this genome)
(1) L-Aspartate => 4-Phospho-L-aspartate. Reaction R00480 (ask), as in step 1 of module M00018.
(2) 4-Phospho-L-aspartate => L-Aspartate 4-semialdehyde. Reaction R02291 (asd_1, asd_2), as in step 2 of module M00018.
(3) L-Aspartate 4-semialdehyde => L-2,4-Diaminobutanoate. L-Glutamate + L-Aspartate 4-semialdehyde <=> 2-Oxoglutarate + L-2,4-Diaminobutanoate (R06977, EC 2.6.1.76). Catalysed by diaminobutyrate-2-oxoglutarate transaminase: ectB (KPP03845_100692), dat_2 (KPP03845_105496).
(4) L-2,4-Diaminobutanoate => N(gamma)-Acetyldiaminobutyrate. L-2,4-Diaminobutanoate + Acetyl-CoA <=> N(gamma)-Acetyldiaminobutyrate + CoA (R06978, EC 2.3.1.178). Catalysed by L-2,4-diaminobutyric acid acetyltransferase: ectA (KPP03845_100693).
(5) N(gamma)-Acetyldiaminobutyrate => Ectoine. N(gamma)-Acetyldiaminobutyrate <=> H2O + Ectoine (R06979, EC 4.2.1.108). Catalysed by L-ectoine synthase: ectC (KPP03845_100691).

Serine biosynthesis, glycerate-3P => serine (module M00020, complete in this genome)
(1) 3-Phospho-D-glycerate <=> 3-Phosphonooxypyruvate. 3-Phospho-D-glycerate + NAD+ <=> 3-Phosphonooxypyruvate + NADH + H+ (R01513, EC 1.1.1.95). Catalysed by D-3-phosphoglycerate dehydrogenase / 2-oxoglutarate reductase: serA_1 (KPP03845_102816), serA_2 (KPP03845_105247).
(2) 3-Phosphonooxypyruvate <=> O-Phospho-L-serine. O-Phospho-L-serine + 2-Oxoglutarate <=> 3-Phosphonooxypyruvate + L-Glutamate (R04173, EC 2.6.1.52). Catalysed by phosphoserine aminotransferase: serC (KPP03845_104289).
(3) O-Phospho-L-serine => L-Serine. O-Phospho-L-serine + H2O <=> L-Serine + Orthophosphate (R00582, EC 3.1.3.3). Catalysed by phosphoserine phosphatase: KPP03845_102049, KPP03845_103900.

Glycine cleavage system (module M00621, complete in this genome)
(1) Glycine + Lipoylprotein <=> [Protein]-S8-aminomethyldihydrolipoyllysine + CO2 (R03425, EC 1.4.4.2). Catalysed by glycine cleavage system P protein (glycine dehydrogenase): gcvP (KPP03845_101572).
(2) [Protein]-S8-aminomethyldihydrolipoyllysine + Tetrahydrofolate <=> Dihydrolipoylprotein + 5,10-Methylenetetrahydrofolate + Ammonia (R04125, EC 2.1.2.10). Catalysed by glycine cleavage system T protein (aminomethyltransferase): gcvT_2 (KPP03845_105205).
(3) Dihydrolipoylprotein => Lipoylprotein. Dihydrolipoylprotein + NAD+ <=> Lipoylprotein + NADH + H+ (R03815, EC 1.8.1.4). Catalysed by dihydrolipoyl dehydrogenase: pdhD (KPP03845_102426).
(4) From the substrate of step 2: Glycine + Tetrahydrofolate => Ammonia + 5,10-Methylenetetrahydrofolate. Glycine + Tetrahydrofolate + NAD+ <=> 5,10-Methylenetetrahydrofolate + Ammonia + CO2 + NADH + H+ (R01221, EC 1.4.1.27). Catalysed by glycine cleavage system P protein (glycine dehydrogenase): gcvP; dihydrolipoyl dehydrogenase: pdhD; glycine cleavage system T protein (aminomethyltransferase): gcvT_2; glycine cleavage system H protein: gcvH (KPP03845_105204).

Cysteine biosynthesis, homocysteine + serine => cysteine (module M00338, complete in this genome)
(1) L-Serine + L-Homocysteine => L-Cystathionine. L-Serine + L-Homocysteine <=> L-Cystathionine + H2O (R01290, EC 4.2.1.22). Catalysed by cystathionine beta-synthase: cbs (KPP03845_103181).
(2) L-Cystathionine <=> L-Cysteine. L-Cystathionine + H2O <=> L-Cysteine + Ammonia + 2-Oxobutanoate (R01001, EC 4.4.1.1). Catalysed by cystathionine gamma-lyase: metB_1 (KPP03845_103904).

Further reactions
Glycine <=> L-Serine. 5,10-Methylenetetrahydrofolate + Glycine + H2O <=> Tetrahydrofolate + L-Serine (R00945, EC 2.1.2.1). Catalysed by glycine hydroxymethyltransferase: glyA_1 (KPP03845_104623), glyA_2 (KPP03845_105101), glyA2 (KPP03845_105203).
L-Serine => Pyruvate. L-Serine <=> Pyruvate + Ammonia (R00220, EC 4.3.1.17, 4.3.1.19). Catalysed by L-serine dehydratase: sdaA (KPP03845_105201); threonine dehydratase: tdcB_1 (KPP03845_104720), tdcB_2 (KPP03845_106236).
Betaine aldehyde => Betaine. Betaine aldehyde + NAD+ + H2O <=> Betaine + NADH + 2 H+ (R02565, EC 1.2.1.8). Catalysed by betaine-aldehyde dehydrogenase: prr_1 (KPP03845_100359), gbsA (KPP03845_101372), prr_2 (KPP03845_105374), prr_3 (KPP03845_105385).
Betaine aldehyde => Betaine. Betaine aldehyde + NADP+ + H2O <=> Betaine + NADPH + 2 H+ (R02566, EC 1.2.1.8). Catalysed by betaine-aldehyde dehydrogenase: prr_1, gbsA, prr_2, prr_3.
L-2,4-Diaminobutanoate => 1,3-Diaminopropane. L-2,4-Diaminobutanoate <=> 1,3-Diaminopropane + CO2 (R07650, EC 4.1.1.86). Catalysed by L-2,4-diaminobutyrate decarboxylase: ddc_1 (KPP03845_102220).
Ectoine => 5-Hydroxyectoine. Ectoine + 2-Oxoglutarate + Oxygen <=> 5-Hydroxyectoine + Succinate + CO2 (R08050, EC 1.14.11.55). Catalysed by ectoine hydroxylase: ectD (KPP03845_100690).
L-Threonine <=> Glycine. L-Threonine <=> Glycine + Acetaldehyde (R00751, EC 4.1.2.48). Catalysed by threonine aldolase: ltaE_1 (KPP03845_101218).
Glycine <=> L-2-Amino-3-oxobutanoic acid. Acetyl-CoA + Glycine <=> CoA + L-2-Amino-3-oxobutanoic acid (R00371, EC 2.3.1.29). Catalysed by glycine C-acetyltransferase: kbl (KPP03845_101120).
Aminoacetone => Methylglyoxal. Aminoacetone + H2O + Oxygen <=> Methylglyoxal + Ammonia + Hydrogen peroxide (R02529, EC 1.4.3.4). Catalysed by monoamine oxidase: rebO (KPP03845_106274), KPP03845_100266.
Glycine <=> L-Allothreonine. L-Allothreonine <=> Glycine + Acetaldehyde (R06171, EC 4.1.2.48). Catalysed by threonine aldolase: ltaE_1.
L-Threonine => 2-Oxobutanoate. L-Threonine <=> 2-Oxobutanoate + Ammonia (R00996, EC 4.3.1.19). Catalysed by threonine dehydratase: tdcB_1, tdcB_2.
L-Threonine => L-2-Amino-3-oxobutanoic acid. L-Threonine + NAD+ <=> L-2-Amino-3-oxobutanoic acid + NADH + H+ (R01465, EC 1.1.1.103). Catalysed by threonine 3-dehydrogenase: tdh (KPP03845_101121).
L-Serine => L-Cysteine. L-Serine + Hydrogen sulfide <=> L-Cysteine + H2O (R00891, EC 4.2.1.22). Catalysed by cystathionine beta-synthase: cbs.
L-Serine => Phosphatidylserine. CDP-diacylglycerol + L-Serine <=> CMP + Phosphatidylserine (R01800, EC 2.7.8.8). Catalysed by CDP-diacylglycerol---serine O-phosphatidyltransferase: KPP03845_105972.
L-Serine => L-Tryptophan. L-Serine + Indoleglycerol phosphate <=> L-Tryptophan + D-Glyceraldehyde 3-phosphate + H2O (R02722, EC 4.2.1.20). Catalysed by tryptophan synthase alpha chain: trpA (KPP03845_102271); tryptophan synthase beta chain: trpB_2 (KPP03845_102272); tryptophan synthase beta chain: trpB_1 (KPP03845_101382).
D-Glycerate => 2-Phospho-D-glycerate. D-Glycerate + ATP <=> 2-Phospho-D-glycerate + ADP (R08572, EC 2.7.1.165). Catalysed by glycerate 2-kinase: garK (KPP03845_105960).
2-Phospho-D-glycerate <=> 3-Phospho-D-glycerate (R01518, EC 5.4.2.11). Catalysed by 2,3-bisphosphoglycerate-dependent phosphoglycerate mutase: gpmA (KPP03845_104153).

Modules complete in this genome
Serine biosynthesis, glycerate-3P => serine (M00020)
Ectoine biosynthesis, aspartate => ectoine (M00033)
Cysteine biosynthesis, homocysteine + serine => cysteine (M00338)
Threonine biosynthesis, aspartate => homoserine => threonine (M00018)
Glycine cleavage system (M00621)
